Organism: Klebsiella michiganensis KCTC 1686. Proteins placed by automatic annotation (unreviewed entries).

Sub-pathway: L-seryl-tRNA(Sec) from L-serine and tRNA(Sec)
Step 1 of 1: serine--tRNA ligase (EC 6.1.1.11). Genes: serS (KOX_15915, A0A0H3HEP0)
  tRNA(Sec) + L-serine + ATP = L-seryl-tRNA(Sec) + AMP + diphosphate + H(+) [RHEA:42580]
  tRNA(Ser) + L-serine + ATP = L-seryl-tRNA(Ser) + AMP + diphosphate + H(+) [RHEA:12292]

Sub-pathway: selenocysteinyl-tRNA(Sec) from L-seryl-tRNA(Sec) (bacterial route)
Step 1 of 1: L-seryl-tRNA(Sec) selenium transferase (EC 2.9.1.1). Genes: selA (KOX_05740, A0A0H3H0B3)
  L-seryl-tRNA(Sec) + selenophosphate + H(+) = L-selenocysteinyl-tRNA(Sec) + phosphate [RHEA:22728]

Pathway: selenocysteinyl-tRNA(Sec) biosynthesis (aminoacyl-trna biosynthesis) in Klebsiella michiganensis KCTC 1686.
